One subsystem of EMBL GEMs Virgibacillus subterraneus CGMCC 1 7734, a genome-scale metabolic model of Virgibacillus subterraneus CGMCC 1 7734: 17 reactions and 11 genes.
The model file names no subsystems; reactions are grouped by the subsystem or pathway that their identifiers have in BiGG, VMH, KEGG or MetaCyc, so a group may be only a fragment of its pathway.

1. Homoserine O trans acetylase, EC 2.3.1.31
   Acetyl-CoA + L-Homoserine ⇌ Coenzyme A + O Acetyl L homoserine  (cytosol)
   Genes: WP_092502175.1 or WP_092506214.1

2. O acetylhomoserine  thiol  lyase, EC 2.5.1.49
   Hydrogen sulfide + O Acetyl L homoserine → Acetate + H+ + L-Homocysteine  (cytosol)
   Genes: WP_092502175.1

3. Homocysteine S-methyltransferase, EC 2.1.1.10
   S-Adenosyl-L-methionine + L-Homocysteine → S-Adenosyl-L-homocysteine + H+ + L-Methionine  (cytosol)
   Genes: WP_092504279.1

4. S-adenosylhomocysteine nucleosidase, EC 3.2.2.9
   S-Adenosyl-L-homocysteine + H2O → Adenine + S-Ribosyl-L-homocysteine  (cytosol)
   Genes: WP_092503699.1 or WP_092506478.1

5. S-ribosylhomocysteine cleavage enzyme, EC 4.4.1.21
   S-Ribosyl-L-homocysteine → 4,5-dihydroxy-2,3-pentanedione + L-Homocysteine  (cytosol)
   Genes: WP_092504408.1

6. 4,5-dihydroxy-2,3-pentanedione cyclization (spontaneous)
   4,5-dihydroxy-2,3-pentanedione → (2R,4S)-2-methyl-2,4-dihydroxydihydrofuran-3-one  (cytosol)
   Genes: none (spontaneous)

7. (2R,4S)-2-methyl-2,3,3,4-tetrahydroxytetrahydrofuran synthesis (spontaneous)
   H2O + (2R,4S)-2-methyl-2,4-dihydroxydihydrofuran-3-one → (2R,4S)-2-methyl-2,3,3,4-tetrahydroxytetrahydrofuran  (cytosol)
   Genes: none (spontaneous)

8. Methionine synthase, EC 2.1.1.13
   5-Methyltetrahydrofolate + L-Homocysteine → H+ + L-Methionine + 5,6,7,8-Tetrahydrofolate  (cytosol)
   Genes: WP_092504277.1 or WP_092504279.1

9. Methionine adenosyltransferase, EC 2.5.1.6
   ATP + H2O + L-Methionine → S-Adenosyl-L-methionine + Phosphate + Diphosphate  (cytosol)
   Genes: WP_092503348.1

10. Cytosine 5 methyltransferase, EC 2.1.1.37
   S-Adenosyl-L-methionine + Cytosine ⇌ S-Adenosyl-L-homocysteine + H+ + 5-Methylcytosine  (cytosol)

11. Methionine g lyase, EC 4.4.1.11
   H2O + L-Methionine → 2-Oxobutanoate + Ammonium + Methanethiol  (cytosol)
   Genes: WP_092502177.1

12. Homoserine O-succinyltransferase, EC 2.3.1.46
   L-Homoserine + Succinyl-CoA → Coenzyme A + O-Succinyl-L-homoserine  (cytosol)
   Genes: WP_092506214.1

13. O-succinylhomoserine lyase (L-cysteine), EC 2.5.1.48
   L-Cysteine + O-Succinyl-L-homoserine → L-Cystathionine + H+ + Succinate  (cytosol)
   Genes: WP_092502175.1

14. Cystathionine b-lyase, EC 4.4.1.8
   L-Cystathionine + H2O → L-Homocysteine + Ammonium + Pyruvate  (cytosol)
   Genes: WP_092503321.1

15. O succinylhomoserine lyase  H2S, EC 2.5.1.-, 2.5.1.48
   Hydrogen sulfide + O-Succinyl-L-homoserine → L-Homocysteine + Succinate  (cytosol)
   Genes: WP_092506499.1

16. O-succinylhomoserine lyase (H2S), EC 2.5.1.48
   Hydrogen sulfide + O-Succinyl-L-homoserine → H+ + L-Homocysteine + Succinate  (cytosol)
   Genes: WP_092502175.1

17. O succinylhomoserine lyase  elimination   reversible, EC 4.2.99.9
   H2O + O-Succinyl-L-homoserine → 2-Oxobutanoate + H+ + Ammonium + Succinate  (cytosol)
   Genes: WP_092506499.1

Subsystem: Methionine Metabolism